Glycine and Serine Metabolism in Propionivibrio dicarboxylicus DSM 5885
Subsystem of EMBL GEMs Propionivibrio dicarboxylicus DSM 5885, a genome-scale metabolic model of Propionivibrio dicarboxylicus DSM 5885. It holds 11 reactions and 20 genes.
The model file names no subsystems; reactions are grouped by the subsystem or pathway that their identifiers have in BiGG, VMH, KEGG or MetaCyc, so a group may be only a fragment of its pathway.

reaction | equation | compartment | EC | gene rule | PMID
D-serine dehydrogenase | NADP+ + D-Serine ⇌ 2-Aminomalonate semialdehyde + H+ + NADPH | cytosol | - | WP_091933141.1 | -
L-serine dehydrogenase | NADP+ + L-Serine ⇌ 2-Aminomalonate semialdehyde + H+ + NADPH | cytosol | 1.1.1.276 | WP_091933141.1 or WP_091938041.1 | -
Glycerate kinase | ATP + (R)-Glycerate → D-Glycerate 2-phosphate + ADP + H+ | cytosol | 2.7.1.31 | WP_091931661.1 or WP_091932775.1 | -
Phosphoglycerate dehydrogenase | 3-Phospho-D-glycerate + NAD+ → 3-Phosphohydroxypyruvate + H+ + NADH | cytosol | 1.1.1.95 | WP_091932582.1 or WP_091934939.1 or WP_091936348.1 or WP_091937030.1 or WP_091938857.1 or WP_091940069.1 or WP_091940102.1 | -
Phosphoserine transaminase | 3-Phosphohydroxypyruvate + L-Glutamate → 2-Oxoglutarate + O-Phospho-L-serine | cytosol | 2.6.1.52 | WP_091940100.1 | -
Phosphoserine phosphatase (L-serine) | H2O + O-Phospho-L-serine → Phosphate + L-Serine | cytosol | 3.1.3.3 | WP_091940086.1 | -
Glycine hydroxymethyltransferase, reversible | L-Serine + 5,6,7,8-Tetrahydrofolate ⇌ Glycine + H2O + 5,10-Methylenetetrahydrofolate | cytosol | 2.1.2.1 | WP_091934730.1 or WP_091938714.1 | -
Glycine C-acetyltransferase | Acetyl-CoA + Glycine ⇌ L-2-Amino-3-oxobutanoate + CoA | cytosol | 2.3.1.37 | WP_091938626.1 | -
L-serine deaminase | L-Serine → Ammonium + Pyruvate | cytosol | 4.3.1.19 | WP_091932593.1 or WP_091934545.1 or WP_091936782.1 | -
D-serine deaminase | D-Serine → Ammonium + Pyruvate | cytosol | 4.3.1.18 | WP_091934545.1 | -
L-threonine dehydrogenase | NAD+ + L-Threonine → L-2-Amino-3-oxobutanoate + H+ + NADH | cytosol | 1.1.1.103 | WP_091934793.1 | -